EMBL GEMs Halobacillus massiliensis Marseille P3554: Central Metabolism
Organism: Halobacillus massiliensis Marseille P3554
4 reactions and 7 genes.
The model file names no subsystems; reactions are grouped by the subsystem or pathway that their identifiers have in BiGG, VMH, KEGG or MetaCyc, so a group may be only a fragment of its pathway.

1. Isobutyryl-CoA mutase, EC 5.4.99.13
   Butanoyl-CoA ⇌ Isobutyryl-CoA  (cytosol)
   Genes: WP_082233904.1 and WP_082233905.1

2. Inositol 2-dehydrogenase, EC 1.1.1.18
   Myo-Inositol + NAD+ → H+ + NADH + 2-Inosose  (cytosol)
   Genes: WP_082232991.1 or WP_082235346.1

3. 3-oxoacid CoA-transferase (Succinyl-CoA: acetoacetate), EC 2.8.3.5
   Acetoacetate + Succinyl-CoA → Acetoacetyl-CoA + Succinate  (cytosol)
   Genes: WP_082232193.1 and WP_082232194.1

4. Pyruvate,phosphate dikinase., EC 2.7.9.1
   ATP + Phosphate + Pyruvate → AMP + H+ + Phosphoenolpyruvate + Diphosphate  (cytosol)
   Genes: WP_082235518.1

Genes: WP_082233904.1, WP_082233905.1, WP_082232991.1, WP_082235346.1, WP_082232193.1, WP_082232194.1, WP_082235518.1